2339233.3 (emmamglass/ProbioticsAndWomensHealth): Cyanoamino acid metabolism
Organism: Enterobacter chuandaensis
3 reactions and 8 genes.
The model file names no subsystems; reactions are grouped by the subsystem or pathway that their identifiers have in BiGG, VMH, KEGG or MetaCyc, so a group may be only a fragment of its pathway.
Gene identifiers with a prefix, such as noa:BKM31_32915, appear to be sequence matches in KEGG and can belong to other species.

1. (R)-Prunasin beta-D-glucohydrolase (rxn15343_c), EC 3.2.1.118
   H2O + (R)-Prunasin <-> Mandelonitrile + ALPHA-D-GLUCOSE  (cytosol)
   Genes: noa:BKM31_32915 or now:GBF35_11770 or mfol:DXT68_14260 or ecls:LI67_016065 or enc:ECL_02390

2. amygdalin beta-glucosidase (rxn15387_c), EC 3.2.1.117
   (R)-Prunasin + ALPHA-D-GLUCOSE <-> (R)-Amygdalin + H2O  (cytosol)
   Genes: noa:BKM31_32915 or now:GBF35_11770 or mfol:DXT68_14260 or ecls:LI67_016065 or enc:ECL_02390

3. (5-Glutamyl)-peptide:amino-acid 5-glutamyltransferase (rxn02791_c), EC 2.3.2.2
   L-3-Cyanoalanine + L-Glutamate <-> gamma-Glutamyl-beta-cyanoalanine + H2O  (cytosol)
   Genes: bph:Bphy_4543 or ecly:LI62_04860 or ebg:FAI37_05135